Organism: Trogon melanurus. Proteins placed by automatic annotation (unreviewed entries).

Sub-pathway: dUMP from dCTP (dUTP route)
Step 2 of 2: dUTP diphosphatase (EC 3.6.1.23). Genes: Dut (TROMEL_R05993, A0A7L0DRT5)
  dUTP + H2O = dUMP + diphosphate + H(+) [RHEA:10248]

Not placed at a step:
Other members. Genes: Ervk9_1 (TROMEL_R08693, A0A7L0ELU8)

Pathway: dUMP biosynthesis (pyrimidine metabolism) in Trogon melanurus.
